LOC103867300 targets (part 2 of 2)
Brassica rapa, PlantRegMap

Genes with the motif in their promoter, continued:
LOC103851660, LOC103851681, LOC103851718, LOC103851763, LOC103851787, LOC103851796, LOC103851842, LOC103851843, LOC103851867, LOC103851868, LOC103851902, LOC103851907, LOC103851941, LOC103851943, LOC103851944, LOC103851966, LOC103851973, LOC103851983, LOC103852039, LOC103852040, LOC103852041, LOC103852042, LOC103852053, LOC103852056, LOC103852063,
LOC103852087, LOC103852088, LOC103852099, LOC103852103, LOC103852107, LOC103852116, LOC103852130, LOC103852131, LOC103852156, LOC103852164, LOC103852175, LOC103852195, LOC103852207, LOC103852211, LOC103852214, LOC103852219, LOC103852220, LOC103852227, LOC103852244, LOC103852251, LOC103852277, LOC103852309, LOC103852336, LOC103852368, LOC103852369,
LOC103852376, LOC103852395, LOC103852404, LOC103852410, LOC103852421, LOC103852425, LOC103852435, LOC103852450, LOC103852464, LOC103852484, LOC103852546, LOC103852548, LOC103852554, LOC103852555, LOC103852564, LOC103852585, LOC103852591, LOC103852596, LOC103852599, LOC103852618, LOC103852637, LOC103852669, LOC103852672, LOC103852674, LOC103852698,
LOC103852734, LOC103852757, LOC103852786, LOC103852791, LOC103852807, LOC103852834, LOC103852872, LOC103852876, LOC103852885, LOC103852896, LOC103852897, LOC103852903, LOC103852918, LOC103852921, LOC103852922, LOC103852923, LOC103852949, LOC103852971, LOC103852973, LOC103852978, LOC103852999, LOC103853006, LOC103853031, LOC103853041, LOC103853046,
LOC103853052, LOC103853058, LOC103853068, LOC103853074, LOC103853077, LOC103853104, LOC103853124, LOC103853135, LOC103853138, LOC103853150, LOC103853163, LOC103853168, LOC103853170, LOC103853175, LOC103853179, LOC103853189, LOC103853195, LOC103853196, LOC103853211, LOC103853213, LOC103853241, LOC103853247, LOC103853257, LOC103853262, LOC103853276,
LOC103853278, LOC103853282, LOC103853283, LOC103853288, LOC103853289, LOC103853300, LOC103853319, LOC103853338, LOC103853344, LOC103853360, LOC103853367, LOC103853370, LOC103853376, LOC103853407, LOC103853429, LOC103853481, LOC103853483, LOC103853494, LOC103853504, LOC103853530, LOC103853547, LOC103853571, LOC103853582, LOC103853608, LOC103853613,
LOC103853617, LOC103853625, LOC103853681, LOC103853692, LOC103853693, LOC103853704, LOC103853707, LOC103853709, LOC103853717, LOC103853723, LOC103853726, LOC103853741, LOC103853742, LOC103853763, LOC103853778, LOC103853785, LOC103853789, LOC103853790, LOC103853795, LOC103853796, LOC103853804, LOC103853806, LOC103853821, LOC103853830, LOC103853839,
LOC103853875, LOC103853915, LOC103853935, LOC103854002, LOC103854026, LOC103854030, LOC103854041, LOC103854055, LOC103854067, LOC103854081, LOC103854092, LOC103854096, LOC103854112, LOC103854130, LOC103854135, LOC103854138, LOC103854145, LOC103854159, LOC103854161, LOC103854191, LOC103854202, LOC103854206, LOC103854220, LOC103854241, LOC103854259,
LOC103854283, LOC103854295, LOC103854300, LOC103854349, LOC103854387, LOC103854391, LOC103854395, LOC103854399, LOC103854427, LOC103854429, LOC103854480, LOC103854489, LOC103854490, LOC103854506, LOC103854530, LOC103854551, LOC103854553, LOC103854565, LOC103854576, LOC103854586, LOC103854618, LOC103854619, LOC103854642, LOC103854647, LOC103854649,
LOC103854654, LOC103854663, LOC103854743, LOC103854744, LOC103854746, LOC103854760, LOC103854768, LOC103854794, LOC103854808, LOC103854867, LOC103854882, LOC103854898, LOC103854929, LOC103854931, LOC103854939, LOC103854946, LOC103854962, LOC103854963, LOC103854975, LOC103854985, LOC103854986, LOC103854994, LOC103854996, LOC103855006, LOC103855033,
LOC103855058, LOC103855059, LOC103855065, LOC103855071, LOC103855082, LOC103855100, LOC103855106, LOC103855123, LOC103855124, LOC103855137, LOC103855145, LOC103855151, LOC103855154, LOC103855169, LOC103855183, LOC103855205, LOC103855224, LOC103855233, LOC103855255, LOC103855280, LOC103855282, LOC103855290, LOC103855298, LOC103855302, LOC103855346,
LOC103855350, LOC103855351, LOC103855359, LOC103855361, LOC103855362, LOC103855373, LOC103855375, LOC103855417, LOC103855421, LOC103855426, LOC103855428, LOC103855429, LOC103855431, LOC103855438, LOC103855448, LOC103855453, LOC103855455, LOC103855458, LOC103855466, LOC103855478, LOC103855483, LOC103855498, LOC103855501, LOC103855533, LOC103855569,
LOC103855574, LOC103855584, LOC103855586, LOC103855594, LOC103855598, LOC103855607, LOC103855625, LOC103855636, LOC103855647, LOC103855661, LOC103855662, LOC103855665, LOC103855668, LOC103855696, LOC103855699, LOC103855704, LOC103855718, LOC103855762, LOC103855772, LOC103855776, LOC103855785, LOC103855804, LOC103855812, LOC103855829, LOC103855866,
LOC103855872, LOC103855888, LOC103855889, LOC103855894, LOC103855897, LOC103855899, LOC103855900, LOC103855911, LOC103855915, LOC103855916, LOC103855917, LOC103855947, LOC103855982, LOC103855989, LOC103855991, LOC103855999, LOC103856001, LOC103856025, LOC103856037, LOC103856078, LOC103856079, LOC103856082, LOC103856089, LOC103856091, LOC103856099,
LOC103856121, LOC103856125, LOC103856134, LOC103856137, LOC103856166, LOC103856176, LOC103856213, LOC103856296, LOC103856297, LOC103856301, LOC103856302, LOC103856311, LOC103856324, LOC103856347, LOC103856349, LOC103856353, LOC103856366, LOC103856368, LOC103856374, LOC103856375, LOC103856390, LOC103856402, LOC103856403, LOC103856411, LOC103856412,
LOC103856418, LOC103856425, LOC103856426, LOC103856442, LOC103856445, LOC103856448, LOC103856459, LOC103856471, LOC103856479, LOC103856483, LOC103856486, LOC103856489, LOC103856528, LOC103856529, LOC103856534, LOC103856538, LOC103856545, LOC103856558, LOC103856567, LOC103856577, LOC103856581, LOC103856589, LOC103856593, LOC103856605, LOC103856609,
LOC103856631, LOC103856692, LOC103856714, LOC103856744, LOC103856777, LOC103856778, LOC103856781, LOC103856809, LOC103856831, LOC103856851, LOC103856893, LOC103856897, LOC103856918, LOC103856969, LOC103856971, LOC103856976, LOC103856978, LOC103857007, LOC103857020, LOC103857045, LOC103857061, LOC103857087, LOC103857092, LOC103857093, LOC103857105,
LOC103857116, LOC103857129, LOC103857139, LOC103857140, LOC103857148, LOC103857195, LOC103857200, LOC103857201, LOC103857231, LOC103857236, LOC103857253, LOC103857260, LOC103857304, LOC103857317, LOC103857323, LOC103857339, LOC103857363, LOC103857365, LOC103857374, LOC103857381, LOC103857382, LOC103857399, LOC103857402, LOC103857447, LOC103857450,
LOC103857465, LOC103857466, LOC103857510, LOC103857525, LOC103857547, LOC103857584, LOC103857587, LOC103857636, LOC103857654, LOC103857668, LOC103857669, LOC103857670, LOC103857681, LOC103857686, LOC103857706, LOC103857732, LOC103857734, LOC103857741, LOC103857774, LOC103857777, LOC103857781, LOC103857785, LOC103857786, LOC103857787, LOC103857798,
LOC103857810, LOC103857813, LOC103857815, LOC103857820, LOC103857824, LOC103857845, LOC103857877, LOC103857883, LOC103857886, LOC103857917, LOC103857936, LOC103857944, LOC103857957, LOC103857969, LOC103857991, LOC103858020, LOC103858021, LOC103858039, LOC103858055, LOC103858101, LOC103858109, LOC103858112, LOC103858113, LOC103858160, LOC103858164,
LOC103858182, LOC103858198, LOC103858226, LOC103858253, LOC103858257, LOC103858264, LOC103858284, LOC103858285, LOC103858287, LOC103858382, LOC103858453, LOC103858461, LOC103858473, LOC103858487, LOC103858533, LOC103858550, LOC103858556, LOC103858559, LOC103858561, LOC103858565, LOC103858580, LOC103858581, LOC103858583, LOC103858614, LOC103858620,
LOC103858621, LOC103858636, LOC103858669, LOC103858684, LOC103858693, LOC103858703, LOC103858745, LOC103858746, LOC103858752, LOC103858757, LOC103858760, LOC103858771, LOC103858791, LOC103858803, LOC103858823, LOC103858829, LOC103858832, LOC103858840, LOC103858874, LOC103858906, LOC103858913, LOC103858917, LOC103858938, LOC103858940, LOC103858941,
LOC103858967, LOC103858995, LOC103859008, LOC103859061, LOC103859080, LOC103859086, LOC103859090, LOC103859095, LOC103859099, LOC103859101, LOC103859107, LOC103859166, LOC103859167, LOC103859175, LOC103859185, LOC103859186, LOC103859214, LOC103859216, LOC103859238, LOC103859252, LOC103859264, LOC103859265, LOC103859273, LOC103859286, LOC103859287,
LOC103859288, LOC103859297, LOC103859315, LOC103859319, LOC103859344, LOC103859358, LOC103859369, LOC103859373, LOC103859386, LOC103859414, LOC103859421, LOC103859430, LOC103859440, LOC103859441, LOC103859558, LOC103859570, LOC103859581, LOC103859586, LOC103859587, LOC103859608, LOC103859615, LOC103859631, LOC103859635, LOC103859644, LOC103859649,
LOC103859664, LOC103859690, LOC103859703, LOC103859768, LOC103859769, LOC103859792, LOC103859795, LOC103859814, LOC103859825, LOC103859840, LOC103859844, LOC103859846, LOC103859880, LOC103859882, LOC103859883, LOC103859890, LOC103859894, LOC103859900, LOC103859907, LOC103859909, LOC103859927, LOC103859967, LOC103859987, LOC103859990, LOC103860013,
LOC103860019, LOC103860068, LOC103860076, LOC103860085, LOC103860117, LOC103860142, LOC103860200, LOC103860242, LOC103860271, LOC103860276, LOC103860280, LOC103860284, LOC103860297, LOC103860307, LOC103860313, LOC103860321, LOC103860327, LOC103860361, LOC103860416, LOC103860417, LOC103860435, LOC103860441, LOC103860450, LOC103860454, LOC103860466,
LOC103860469, LOC103860475, LOC103860509, LOC103860511, LOC103860525, LOC103860535, LOC103860588, LOC103860589, LOC103860590, LOC103860602, LOC103860612, LOC103860615, LOC103860642, LOC103860649, LOC103860662, LOC103860669, LOC103860672, LOC103860678, LOC103860679, LOC103860680, LOC103860725, LOC103860726, LOC103860729, LOC103860777, LOC103860778,
LOC103860782, LOC103860788, LOC103860812, LOC103860836, LOC103860837, LOC103860842, LOC103860854, LOC103860856, LOC103860867, LOC103860878, LOC103860894, LOC103860909, LOC103860920, LOC103860921, LOC103860926, LOC103860930, LOC103860932, LOC103860937, LOC103860939, LOC103860968, LOC103861050, LOC103861051, LOC103861076, LOC103861077, LOC103861081,
LOC103861085, LOC103861092, LOC103861128, LOC103861185, LOC103861204, LOC103861224, LOC103861234, LOC103861260, LOC103861263, LOC103861280, LOC103861290, LOC103861303, LOC103861305, LOC103861308, LOC103861311, LOC103861332, LOC103861343, LOC103861346, LOC103861353, LOC103861358, LOC103861370, LOC103861395, LOC103861396, LOC103861410, LOC103861418,
LOC103861419, LOC103861422, LOC103861500, LOC103861516, LOC103861531, LOC103861539, LOC103861545, LOC103861556, LOC103861558, LOC103861560, LOC103861564, LOC103861567, LOC103861573, LOC103861574, LOC103861587, LOC103861616, LOC103861631, LOC103861643, LOC103861678, LOC103861679, LOC103861713, LOC103861731, LOC103861733, LOC103861735, LOC103861749,
LOC103861819, LOC103861831, LOC103861837, LOC103861848, LOC103861853, LOC103861859, LOC103861874, LOC103861876, LOC103861898, LOC103861904, LOC103861923, LOC103861934, LOC103862008, LOC103862015, LOC103862018, LOC103862019, LOC103862030, LOC103862035, LOC103862044, LOC103862057, LOC103862061, LOC103862082, LOC103862093, LOC103862120, LOC103862121,
LOC103862122, LOC103862123, LOC103862146, LOC103862147, LOC103862185, LOC103862189, LOC103862191, LOC103862213, LOC103862214, LOC103862220, LOC103862221, LOC103862237, LOC103862258, LOC103862267, LOC103862282, LOC103862294, LOC103862295, LOC103862305, LOC103862311, LOC103862327, LOC103862334, LOC103862337, LOC103862364, LOC103862377, LOC103862395,
LOC103862419, LOC103862423, LOC103862425, LOC103862463, LOC103862487, LOC103862489, LOC103862490, LOC103862493, LOC103862501, LOC103862508, LOC103862517, LOC103862521, LOC103862541, LOC103862561, LOC103862587, LOC103862594, LOC103862627, LOC103862685, LOC103862689, LOC103862691, LOC103862722, LOC103862729, LOC103862733, LOC103862738, LOC103862746,
LOC103862747, LOC103862751, LOC103862757, LOC103862778, LOC103862788, LOC103862789, LOC103862790, LOC103862815, LOC103862822, LOC103862829, LOC103862857, LOC103862871, LOC103862872, LOC103862882, LOC103862897, LOC103862898, LOC103862917, LOC103862927, LOC103862963, LOC103862971, LOC103862979, LOC103863005, LOC103863007, LOC103863010, LOC103863020,
LOC103863023, LOC103863039, LOC103863057, LOC103863100, LOC103863107, LOC103863108, LOC103863109, LOC103863121, LOC103863123, LOC103863131, LOC103863141, LOC103863195, LOC103863198, LOC103863199, LOC103863212, LOC103863220, LOC103863228, LOC103863232, LOC103863244, LOC103863255, LOC103863278, LOC103863279, LOC103863281, LOC103863288, LOC103863361,
LOC103863386, LOC103863394, LOC103863404, LOC103863410, LOC103863414, LOC103863415, LOC103863416, LOC103863418, LOC103863419, LOC103863432, LOC103863444, LOC103863453, LOC103863455, LOC103863493, LOC103863494, LOC103863495, LOC103863507, LOC103863508, LOC103863512, LOC103863513, LOC103863550, LOC103863555, LOC103863561, LOC103863580, LOC103863586,
LOC103863603, LOC103863606, LOC103863626, LOC103863636, LOC103863645, LOC103863654, LOC103863707, LOC103863708, LOC103863710, LOC103863722, LOC103863723, LOC103863741, LOC103863746, LOC103863776, LOC103863779, LOC103863782, LOC103863788, LOC103863795, LOC103863873, LOC103863878, LOC103863895, LOC103863897, LOC103863928, LOC103863975, LOC103863982,
LOC103864016, LOC103864022, LOC103864026, LOC103864039, LOC103864050, LOC103864052, LOC103864054, LOC103864062, LOC103864063, LOC103864083, LOC103864107, LOC103864110, LOC103864121, LOC103864160, LOC103864168, LOC103864179, LOC103864186, LOC103864228, LOC103864242, LOC103864248, LOC103864267, LOC103864270, LOC103864272, LOC103864288, LOC103864291,
LOC103864292, LOC103864311, LOC103864322, LOC103864323, LOC103864334, LOC103864361, LOC103864378, LOC103864389, LOC103864426, LOC103864440, LOC103864442, LOC103864466, LOC103864484, LOC103864513, LOC103864517, LOC103864550, LOC103864553, LOC103864588, LOC103864637, LOC103864661, LOC103864663, LOC103864666, LOC103864707, LOC103864716, LOC103864722,
LOC103864731, LOC103864747, LOC103864756, LOC103864777, LOC103864829, LOC103864850, LOC103864860, LOC103864862, LOC103864885, LOC103864892, LOC103864919, LOC103864921, LOC103864960, LOC103864981, LOC103864985, LOC103864986, LOC103864993, LOC103865004, LOC103865017, LOC103865049, LOC103865051, LOC103865053, LOC103865073, LOC103865074, LOC103865105,
LOC103865115, LOC103865144, LOC103865151, LOC103865153, LOC103865176, LOC103865179, LOC103865199, LOC103865203, LOC103865214, LOC103865215, LOC103865241, LOC103865245, LOC103865249, LOC103865264, LOC103865291, LOC103865296, LOC103865323, LOC103865326, LOC103865334, LOC103865336, LOC103865340, LOC103865349, LOC103865364, LOC103865378, LOC103865412,
LOC103865437, LOC103865468, LOC103865470, LOC103865472, LOC103865477, LOC103865484, LOC103865490, LOC103865527, LOC103865529, LOC103865540, LOC103865542, LOC103865553, LOC103865566, LOC103865575, LOC103865584, LOC103865604, LOC103865616, LOC103865618, LOC103865628, LOC103865632, LOC103865677, LOC103865678, LOC103865687, LOC103865688, LOC103865693,
LOC103865709, LOC103865740, LOC103865754, LOC103865790, LOC103865793, LOC103865832, LOC103865847, LOC103865864, LOC103865874, LOC103865896, LOC103865897, LOC103865925, LOC103865933, LOC103865978, LOC103866034, LOC103866052, LOC103866078, LOC103866079, LOC103866118, LOC103866136, LOC103866149, LOC103866175, LOC103866186, LOC103866189, LOC103866191,
LOC103866199, LOC103866206, LOC103866230, LOC103866231, LOC103866241, LOC103866249, LOC103866250, LOC103866271, LOC103866280, LOC103866306, LOC103866307, LOC103866309, LOC103866311, LOC103866316, LOC103866331, LOC103866334, LOC103866345, LOC103866360, LOC103866366, LOC103866370, LOC103866403, LOC103866409, LOC103866427, LOC103866429, LOC103866432,
LOC103866447, LOC103866450, LOC103866530, LOC103866545, LOC103866573, LOC103866587, LOC103866665, LOC103866666, LOC103866667, LOC103866679, LOC103866727, LOC103866739, LOC103866748, LOC103866817, LOC103866832, LOC103866837, LOC103866840, LOC103866844, LOC103866862, LOC103866870, LOC103866872, LOC103866876, LOC103866884, LOC103866907, LOC103866917,
LOC103866926, LOC103866932, LOC103866933, LOC103866942, LOC103866943, LOC103866975, LOC103866995, LOC103867010, LOC103867016, LOC103867021, LOC103867038, LOC103867039, LOC103867051, LOC103867063, LOC103867089, LOC103867092, LOC103867094, LOC103867100, LOC103867110, LOC103867140, LOC103867142, LOC103867144, LOC103867161, LOC103867174, LOC103867196,
LOC103867211, LOC103867215, LOC103867285, LOC103867300, LOC103867344, LOC103867346, LOC103867351, LOC103867379, LOC103867390, LOC103867399, LOC103867434, LOC103867454, LOC103867457, LOC103867472, LOC103867517, LOC103867528, LOC103867545, LOC103867549, LOC103867569, LOC103867575, LOC103867589, LOC103867592, LOC103867608, LOC103867612, LOC103867639,
LOC103867653, LOC103867655, LOC103867664, LOC103867665, LOC103867675, LOC103867682, LOC103867683, LOC103867684, LOC103867697, LOC103867703, LOC103867705, LOC103867722, LOC103867733, LOC103867743, LOC103867746, LOC103867765, LOC103867766, LOC103867789, LOC103867791, LOC103867831, LOC103867857, LOC103867859, LOC103867862, LOC103867884, LOC103867895,
LOC103867903, LOC103867933, LOC103867934, LOC103867952, LOC103867955, LOC103867964, LOC103867983, LOC103867987, LOC103867989, LOC103867995, LOC103868004, LOC103868013, LOC103868016, LOC103868018, LOC103868019, LOC103868028, LOC103868029, LOC103868036, LOC103868037, LOC103868039, LOC103868057, LOC103868065, LOC103868066, LOC103868074, LOC103868085,
LOC103868099, LOC103868122, LOC103868128, LOC103868129, LOC103868153, LOC103868186, LOC103868195, LOC103868196, LOC103868202, LOC103868205, LOC103868216, LOC103868218, LOC103868252, LOC103868275, LOC103868296, LOC103868305, LOC103868317, LOC103868331, LOC103868333, LOC103868373, LOC103868379, LOC103868386, LOC103868387, LOC103868405, LOC103868419,
LOC103868426, LOC103868435, LOC103868452, LOC103868489, LOC103868514, LOC103868522, LOC103868523, LOC103868526, LOC103868527, LOC103868537, LOC103868542, LOC103868570, LOC103868586, LOC103868610, LOC103868634, LOC103868648, LOC103868656, LOC103868664, LOC103868679, LOC103868691, LOC103868693, LOC103868708, LOC103868712, LOC103868730, LOC103868732,
LOC103868742, LOC103868789, LOC103868793, LOC103868807, LOC103868809, LOC103868816, LOC103868823, LOC103868841, LOC103868846, LOC103868860, LOC103868871, LOC103868901, LOC103868902, LOC103868913, LOC103868921, LOC103868932, LOC103868940, LOC103868946, LOC103868970, LOC103868991, LOC103869002, LOC103869016, LOC103869018, LOC103869045, LOC103869059,
LOC103869073, LOC103869078, LOC103869111, LOC103869122, LOC103869134, LOC103869135, LOC103869136, LOC103869139, LOC103869159, LOC103869162, LOC103869167, LOC103869205, LOC103869213, LOC103869216, LOC103869249, LOC103869272, LOC103869273, LOC103869282, LOC103869326, LOC103869337, LOC103869340, LOC103869342, LOC103869355, LOC103869371, LOC103869421,
LOC103869422, LOC103869426, LOC103869440, LOC103869441, LOC103869463, LOC103869492, LOC103869497, LOC103869500, LOC103869508, LOC103869530, LOC103869534, LOC103869566, LOC103869567, LOC103869572, LOC103869653, LOC103869664, LOC103869665, LOC103869667, LOC103869668, LOC103869685, LOC103869693, LOC103869703, LOC103869704, LOC103869721, LOC103869727,
LOC103869731, LOC103869777, LOC103869792, LOC103869795, LOC103869826, LOC103869852, LOC103869886, LOC103869892, LOC103869902, LOC103869919, LOC103869928, LOC103869937, LOC103869940, LOC103869945, LOC103869948, LOC103869957, LOC103869964, LOC103869979, LOC103869980, LOC103870004, LOC103870010, LOC103870016, LOC103870036, LOC103870037, LOC103870039,
LOC103870045, LOC103870046, LOC103870060, LOC103870071, LOC103870077, LOC103870088, LOC103870106, LOC103870116, LOC103870120, LOC103870125, LOC103870134, LOC103870142, LOC103870144, LOC103870159, LOC103870162, LOC103870164, LOC103870185, LOC103870257, LOC103870258, LOC103870288, LOC103870301, LOC103870321, LOC103870332, LOC103870348, LOC103870354,
LOC103870358, LOC103870375, LOC103870401, LOC103870409, LOC103870411, LOC103870430, LOC103870442, LOC103870443, LOC103870464, LOC103870466, LOC103870469, LOC103870475, LOC103870481, LOC103870485, LOC103870497, LOC103870518, LOC103870525, LOC103870528, LOC103870573, LOC103870574, LOC103870596, LOC103870597, LOC103870607, LOC103870623, LOC103870656,
LOC103870658, LOC103870715, LOC103870716, LOC103870721, LOC103870724, LOC103870791, LOC103870792, LOC103870793, LOC103870808, LOC103870932, LOC103870948, LOC103870987, LOC103870992, LOC103870998, LOC103871009, LOC103871014, LOC103871063, LOC103871064, LOC103871077, LOC103871084, LOC103871088, LOC103871091, LOC103871109, LOC103871110, LOC103871111,
LOC103871114, LOC103871116, LOC103871129, LOC103871131, LOC103871136, LOC103871164, LOC103871173, LOC103871179, LOC103871224, LOC103871228, LOC103871260, LOC103871288, LOC103871294, LOC103871314, LOC103871320, LOC103871325, LOC103871347, LOC103871371, LOC103871373, LOC103871410, LOC103871430, LOC103871441, LOC103871496, LOC103871506, LOC103871507,
LOC103871511, LOC103871513, LOC103871526, LOC103871527, LOC103871531, LOC103871542, LOC103871548, LOC103871552, LOC103871589, LOC103871591, LOC103871628, LOC103871643, LOC103871644, LOC103871649, LOC103871694, LOC103871696, LOC103871735, LOC103871747, LOC103871748, LOC103871749, LOC103871750, LOC103871757, LOC103871762, LOC103871765, LOC103871767,
LOC103871787, LOC103871819, LOC103871821, LOC103871832, LOC103871841, LOC103871842, LOC103871843, LOC103871871, LOC103871875, LOC103871884, LOC103871895, LOC103871896, LOC103871906, LOC103871913, LOC103871924, LOC103871949, LOC103871967, LOC103872002, LOC103872005, LOC103872011, LOC103872026, LOC103872031, LOC103872051, LOC103872053, LOC103872054,
LOC103872065, LOC103872077, LOC103872080, LOC103872082, LOC103872105, LOC103872113, LOC103872116, LOC103872122, LOC103872129, LOC103872167, LOC103872169, LOC103872172, LOC103872199, LOC103872212, LOC103872219, LOC103872247, LOC103872252, LOC103872258, LOC103872288, LOC103872291, LOC103872298, LOC103872306, LOC103872321, LOC103872324, LOC103872335,
LOC103872347, LOC103872349, LOC103872355, LOC103872371, LOC103872378, LOC103872386, LOC103872389, LOC103872400, LOC103872406, LOC103872419, LOC103872449, LOC103872452, LOC103872462, LOC103872482, LOC103872497, LOC103872499, LOC103872508, LOC103872511, LOC103872587, LOC103872588, LOC103872595, LOC103872597, LOC103872601, LOC103872602, LOC103872626,
LOC103872650, LOC103872653, LOC103872655, LOC103872661, LOC103872674, LOC103872681, LOC103872705, LOC103872710, LOC103872718, LOC103872719, LOC103872729, LOC103872730, LOC103872739, LOC103872747, LOC103872748, LOC103872750, LOC103872751, LOC103872766, LOC103872767, LOC103872774, LOC103872775, LOC103872782, LOC103872788, LOC103872797, LOC103872798,
LOC103872819, LOC103872820, LOC103872830, LOC103872861, LOC103872903, LOC103872909, LOC103872919, LOC103872979, LOC103873021, LOC103873023, LOC103873024, LOC103873025, LOC103873048, LOC103873058, LOC103873062, LOC103873071, LOC103873104, LOC103873105, LOC103873135, LOC103873137, LOC103873150, LOC103873153, LOC103873164, LOC103873169, LOC103873184,
LOC103873192, LOC103873195, LOC103873196, LOC103873208, LOC103873256, LOC103873257, LOC103873267, LOC103873273, LOC103873275, LOC103873277, LOC103873299, LOC103873301, LOC103873306, LOC103873318, LOC103873319, LOC103873341, LOC103873350, LOC103873374, LOC103873395, LOC103873415, LOC103873423, LOC103873425, LOC103873428, LOC103873465, LOC103873468,
LOC103873475, LOC103873479, LOC103873481, LOC103873496, LOC103873515, LOC103873522, LOC103873529, LOC103873542, LOC103873551, LOC103873562, LOC103873566, LOC103873567, LOC103873576, LOC103873577, LOC103873580, LOC103873586, LOC103873597, LOC103873599, LOC103873600, LOC103873629, LOC103873630, LOC103873631, LOC103873638, LOC103873639, LOC103873640,
LOC103873648, LOC103873652, LOC103873674, LOC103873688, LOC103873698, LOC103873738, LOC103873743, LOC103873748, LOC103873749, LOC103873750, LOC103873775, LOC103873777, LOC103873805, LOC103873818, LOC103873821, LOC103873837, LOC103873838, LOC103873843, LOC103873874, LOC103873899, LOC103873905, LOC103873919, LOC103873921, LOC103873932, LOC103873937,
LOC103873938, LOC103873943, LOC103873948, LOC103873957, LOC103873977, LOC103873982, LOC103873985, LOC103873993, LOC103873999, LOC103874010, LOC103874011, LOC103874012, LOC103874031, LOC103874050, LOC103874069, LOC103874093, LOC103874121, LOC103874158, LOC103874177, LOC103874198, LOC103874203, LOC103874253, LOC103874258, LOC103874259, LOC103874264,
LOC103874271, LOC103874275, LOC103874282, LOC103874283, LOC103874284, LOC103874286, LOC103874289, LOC103874295, LOC103874297, LOC103874301, LOC103874318, LOC103874351, LOC103874359, LOC103874363, LOC103874364, LOC103874413, LOC103874422, LOC103874490, LOC103874499, LOC103874510, LOC103874511, LOC103874522, LOC103874523, LOC103874526, LOC103874537,
LOC103874595, LOC103874606, LOC103874658, LOC103874685, LOC103874686, LOC103874688, LOC103874716, LOC103874745, LOC103874789, LOC103874798, LOC103874804, LOC103874813, LOC103874825, LOC103874829, LOC103874855, LOC103874864, LOC103874897, LOC103874952, LOC103874953, LOC103874962, LOC103874971, LOC103874975, LOC103874994, LOC103875018, LOC103875054,
LOC103875055, LOC103875074, LOC103875098, LOC103875102, LOC103875110, LOC103875112, LOC103875160, LOC103875167, LOC103875175, LOC103875177, LOC103875184, LOC103875194, LOC103875201, LOC103875218, LOC103875224, LOC103875237, LOC103875238, LOC103875259, LOC103875260, LOC103875263, LOC103875264, LOC103875265, LOC103875330, LOC103875377, LOC103875378,
LOC103875379, LOC103875392, LOC103875394, LOC103875395, LOC103875401, LOC103875413, LOC103875424, LOC103875425, LOC103875447, MIR172A, TRNAA-AGC, TRNAA-CGC, TRNAC-GCA, TRNAD-GUC, TRNAE-CUC, TRNAF-GAA, TRNAG-GCC, TRNAI-AAU, TRNAI-UAU, TRNAK-CUU, TRNAK-UUU, TRNAL-CAG, TRNAM-CAU, TRNAP-AGG, TRNAP-UGG,
TRNAR-CCU, TRNAS-AGA, TRNAT-AGU, TRNAV-UAC, TRNAW-CCA, TRNAY-GUA
